A KEGG organism pathway
Organism: Paraburkholderia atlantica CCGE1002 (Prokaryotes > Bacteria > Betaproteobacteria > Paraburkholderia)
Projected from a reference pathway through KEGG orthologs, so not all of it need apply to this organism.

[Interactions and regulation (reference wiring, genes placed by orthology)]
Sulfate/Thiosulfate is linked to the complex of BC1002_1347 [cysA] + BC1002_1346 [cysW] + BC1002_1345 [cysU] + BC1002_0187 [cysP] (relation type not given).
Orthophosphate is linked to the complex of BC1002_2086 [pstB] + BC1002_2087 [pstA] + BC1002_2088 [pstC] + BC1002_6107 [pstS]/BC1002_7115 [pstS]/BC1002_2089 [pstS] (relation type not given).
L-Lysine/L-Arginine/L-Ornithine is linked to the complex of BC1002_1129 [argT] group (BC1002_1129 [argT], BC1002_0012 [argT], BC1002_4529 [argT], BC1002_3461 [argT], BC1002_5024 [argT], BC1002_6334 [argT], BC1002_6183 [argT]) + BC1002_1119 [hisQ]/BC1002_0802 [hisQ]/BC1002_6184 [hisQ] + BC1002_1120 [hisM]/BC1002_0801 [hisM]/BC1002_6185 [hisM] + BC1002_1121 [hisP]/BC1002_0800 [hisP]/BC1002_6186 [hisP] (relation type not given).
L-Glutamine is linked to BC1002_4967 [glnH] (relation type not given).
Orthophosphoric monoester is linked to the complex of BC1002_4428 [phnC] + BC1002_4430 [phnE] + BC1002_4429 [phnD] (relation type not given).
L-Histidine is linked to the complex of BC1002_1121 [hisP]/BC1002_0800 [hisP]/BC1002_6186 [hisP] + BC1002_1119 [hisQ]/BC1002_0802 [hisQ]/BC1002_6184 [hisQ] + BC1002_1120 [hisM]/BC1002_0801 [hisM]/BC1002_6185 [hisM] + BC1002_0803 [hisJ] (relation type not given).
Lipopolysaccharide is linked to the complex of BC1002_0614 [wzt]/BC1002_5484 [wzt] + BC1002_5485 [wzm]/BC1002_0613 [wzm] (relation type not given).
Taurine is linked to the complex of BC1002_3255 [tauB] + BC1002_3256 [tauC] + BC1002_3254 [tauA] (relation type not given).
Alkanesulfonate is linked to the complex of BC1002_1323 [ssuB] group (BC1002_1323 [ssuB], BC1002_3251 [ssuB], BC1002_5667 [ssuB], BC1002_3281 [ssuB], BC1002_5849 [ssuB], BC1002_1400 [ssuB], BC1002_4731 [ssuB]) + BC1002_1322 [ssuC] group (BC1002_1322 [ssuC], BC1002_5666 [ssuC], BC1002_3252 [ssuC], BC1002_3282 [ssuC], BC1002_1401 [ssuC], BC1002_5850 [ssuC], BC1002_4732 [ssuC]) + BC1002_3253 [ssuA] group (BC1002_3253 [ssuA], BC1002_5845 [ssuA], BC1002_5101 [ssuA], BC1002_6606 [ssuA], BC1002_1227 [ssuA], BC1002_5668 [ssuA], BC1002_5851 [ssuA], BC1002_4730 [ssuA], BC1002_1399 [ssuA], BC1002_1007 [ssuA], BC1002_5848 [ssuA], BC1002_3280 [ssuA], BC1002_4727 [ssuA]) (relation type not given).
L-Glutamate/L-Aspartate is linked to the complex of BC1002_2626 [gltL] + BC1002_2628 [gltJ] + BC1002_2627 [gltK] + BC1002_2629 [gltI]/BC1002_4522 [gltI] (relation type not given).
Lipo-oligosaccharide is linked to the complex of BC1002_6880 [nodI]/BC1002_1339 [nodI] + BC1002_6879 [nodJ]/BC1002_1338 [nodJ] (relation type not given).
Molybdate is linked to the complex of BC1002_5249 [modC] + BC1002_5250 [modB] + BC1002_3311 [modA]/BC1002_5251 [modA]/BC1002_1259 [modA] (relation type not given).
L-Cystine is linked to the complex of BC1002_1305 [tcyB] + BC1002_1974 [tcyA]/BC1002_1306 [tcyA]/BC1002_6221 [tcyA] (relation type not given).
Lipoprotein is linked to the complex of BC1002_1878 [lolD] + BC1002_1879 [lolC_E_F] (relation type not given).
Putrescine is linked to the complex of BC1002_1715 [potI] + BC1002_1717 [potG] + BC1002_1718 [potF] + BC1002_1716 [potH] (relation type not given).
2-Aminoethylphosphonate is linked to the complex of BC1002_3626 [phnV]/BC1002_6641 [phnV] + BC1002_3624 [phnT]/BC1002_6643 [phnT] + BC1002_3623 [phnS]/BC1002_6644 [phnS] + BC1002_3625 [phnU]/BC1002_6642 [phnU] (relation type not given).
Lipopolysaccharide is linked to the complex of BC1002_0322 [lptB] + BC1002_0700 [lptG] + BC1002_0701 [lptF] (relation type not given).
Maltose/Maltodextrin is linked to BC1002_4365 [malK] group (BC1002_4365 [malK], BC1002_6301 [malK], BC1002_2502 [malK], BC1002_6308 [malK], BC1002_3519 [msmX], BC1002_0746 [msmX], BC1002_6399 [msmX], BC1002_5588 [msmX], BC1002_5676 [msmX], BC1002_4799 [msmX], BC1002_6400 [msmX]) (relation type not given).
Betaine/Choline/L-Proline is linked to the complex of BC1002_3836 [proV] + BC1002_3837 [proW] + BC1002_3858 [proX] (relation type not given).
Galactose oligosaccharide/Cyclomaltodextrin/Maltodextrin is linked to BC1002_4365 [malK] group (relation type not given).
L-Valine/L-Leucine/L-Isoleucine is linked to the complex of BC1002_2051 [livF] group (BC1002_2051 [livF], BC1002_2383 [livF], BC1002_3113 [livF], BC1002_3121 [livF], BC1002_4560 [livF], BC1002_5869 [livF], BC1002_5958 [livF], BC1002_6025 [livF], BC1002_6080 [livF], BC1002_7032 [livF]) + BC1002_3114 [livG] group (BC1002_3114 [livG], BC1002_5957 [livG], BC1002_6024 [livG], BC1002_2053 [livG], BC1002_2384 [livG], BC1002_3122 [livG], BC1002_4561 [livG], BC1002_5870 [livG], BC1002_6079 [livG], BC1002_2052 [livG], BC1002_7033 [livG]) + BC1002_4562 [livH] group (BC1002_4562 [livH], BC1002_5871 [livH], BC1002_3114 [livG], BC1002_5957 [livG], BC1002_6024 [livG], BC1002_2053 [livG], BC1002_3118 [livM], BC1002_6061 [livM], BC1002_6078 [livM], BC1002_7034 [livM], BC1002_2385 [livM]) + BC1002_2386 [livH] group (BC1002_2386 [livH], BC1002_3115 [livH], BC1002_3119 [livH], BC1002_5956 [livH], BC1002_6023 [livH], BC1002_6062 [livH], BC1002_6077 [livH], BC1002_2054 [livH], BC1002_4562 [livH], BC1002_5871 [livH], BC1002_7035 [livH]) + BC1002_2387 [livK] group (BC1002_2387 [livK], BC1002_4031 [livK], BC1002_3091 [livK], BC1002_3116 [livK], BC1002_3117 [livK], BC1002_3120 [livK], BC1002_4558 [livK], BC1002_5872 [livK], BC1002_5877 [livK], BC1002_5955 [livK], BC1002_1101 [livK], BC1002_6022 [livK], BC1002_6063 [livK], BC1002_6076 [livK], BC1002_0106 [livK], BC1002_0691 [livK], BC1002_0950 [livK], BC1002_0219 [livK], BC1002_4659 [livK], BC1002_4091 [livK]) (relation type not given).
Melibiose/Raffinose/Isomaltotriose is linked to the complex of BC1002_3519 [msmX] group (BC1002_3519 [msmX], BC1002_0746 [msmX], BC1002_6399 [msmX], BC1002_5588 [msmX], BC1002_5676 [msmX], BC1002_4799 [msmX], BC1002_6400 [msmX]) + BC1002_6307 [msmG] + BC1002_6306 [msmF] + BC1002_6305 [msmE] (relation type not given).
Mannitol/D-Sorbitol is linked to the complex of BC1002_4365 [malK] group + BC1002_2504 [smoG] + BC1002_2505 [smoF] + BC1002_2506 [smoE] (relation type not given).
D-Methionine is linked to the complex of BC1002_2218 [metN]/BC1002_5838 [metN] + BC1002_2217 [metI]/BC1002_5837 [metI] + BC1002_2216 [metQ] group (BC1002_2216 [metQ], BC1002_5839 [metQ], BC1002_0282 [metQ], BC1002_6607 [metQ], BC1002_4456 [metQ]) (relation type not given).
Urea is linked to the complex of BC1002_0670 [urtE] + BC1002_0671 [urtD] + BC1002_0672 [urtC] + BC1002_0673 [urtB] + BC1002_0674 [urtA] (relation type not given).
Sucrose/Maltose/alpha,alpha-Trehalose is linked to BC1002_3519 [msmX] group (relation type not given).
Dipeptide/Heme/5-Aminolevulinate is linked to the complex of BC1002_2966 [dppF] + BC1002_2967 [dppD] + BC1002_2968 [dppC] + BC1002_2969 [dppB] + BC1002_2970 [dppA]/BC1002_0203 [dppA]/BC1002_2971 [dppA] (relation type not given).
alpha,alpha-Trehalose/Maltose is linked to BC1002_6301 [malK] group (BC1002_4365 [malK], BC1002_6301 [malK], BC1002_2502 [malK], BC1002_6308 [malK]) (relation type not given).
Glutathione is linked to the complex of BC1002_2372 [gsiA] + BC1002_2369 [gsiD] + BC1002_2370 [gsiC] + BC1002_2371 [gsiB] (relation type not given).
Cellobiose is linked to the complex of BC1002_3519 [msmX] group + BC1002_6299 [cebG] + BC1002_6298 [cebF] + BC1002_6297 [cebE] (relation type not given).
alpha-1,5-L-Arabinobiose/alpha-1,5-L-Arabinotriose/alpha-1,5-L-Arabinotetraose is linked to BC1002_3519 [msmX] group (relation type not given).
Chitobiose is linked to BC1002_3519 [msmX] group (relation type not given).
Phospholipid is linked to the complex of BC1002_2829 [mlaF]/BC1002_0228 [mlaF] + BC1002_2828 [mlaE]/BC1002_0227 [mlaE] + BC1002_2825 [mlaC]/BC1002_5078 [mlaC] + BC1002_2827 [mlaD]/BC1002_0229 [mlaD] + BC1002_2824 [mlaB] (relation type not given).
D-Glucose/D-Mannose is linked to the complex of BC1002_3519 [msmX] group + BC1002_3518 [gtsC]/BC1002_0745 [gtsC] + BC1002_3517 [gtsB]/BC1002_0744 [gtsB] + BC1002_0743 [gtsA]/BC1002_3516 [gtsA] (relation type not given).
Adenosine/Inosine/Uridine is linked to the complex of BC1002_1725 [bmpA]/BC1002_5772 [bmpA] + BC1002_1726 [nupC] + BC1002_1728 [nupA] + BC1002_1727 [nupB] (relation type not given).
L-Arabinose is linked to the complex of BC1002_3169 [araG]/BC1002_2668 [araG] + BC1002_3170 [araH]/BC1002_2667 [araH] + BC1002_3168 [araF]/BC1002_2669 [araF] (relation type not given).
D-Xylose is linked to the complex of BC1002_5303 [xylG] + BC1002_5304 [xylH] + BC1002_5302 [xylF] (relation type not given).
AI-2/D-Ribose/D-Xylose is linked to the complex of BC1002_5995 [rbsA] group (BC1002_5995 [rbsA], BC1002_5584 [rbsA], BC1002_0682 [rbsA], BC1002_1678 [rbsA], BC1002_2494 [rbsA], BC1002_4814 [rbsA]) + BC1002_2493 [rbsC] group (BC1002_2493 [rbsC], BC1002_4813 [rbsC], BC1002_0683 [rbsC], BC1002_1677 [rbsC], BC1002_5893 [rbsC], BC1002_5997 [rbsC], BC1002_5996 [rbsC], BC1002_5582 [rbsC], BC1002_5583 [rbsC]) + BC1002_2495 [rbsB] group (BC1002_2495 [rbsB], BC1002_4812 [rbsB], BC1002_0684 [rbsB], BC1002_1679 [rbsB], BC1002_6755 [rbsB], BC1002_5580 [rbsB], BC1002_5585 [rbsB], BC1002_5894 [rbsB], BC1002_4663 [rbsB], BC1002_5994 [rbsB]) (relation type not given).
D-Galactofuranose is linked to the complex of BC1002_3641 [ytfQ] + BC1002_3642 [ytfR] + BC1002_3644 [ytfT]/BC1002_3643 [ytfT] (relation type not given).
D-Fructose is linked to the complex of BC1002_4370 [frcA] + BC1002_4369 [frcC] + BC1002_4368 [frcB] (relation type not given).
D-Rhamnose is linked to the complex of BC1002_4233 [rhaT] + BC1002_4231 [rhaQ] + BC1002_4232 [rhaP] + BC1002_4230 [rhaS] (relation type not given).
sn-Glycerol 3-phosphate is linked to the complex of BC1002_2770 [ugpC] + BC1002_2769 [ugpE] + BC1002_2768 [ugpA] + BC1002_2767 [ugpB] (relation type not given).

[Genes]
BC1002_0187: sulfate ABC transporter, periplasmic sulfate-binding protein [K02048]
BC1002_1344: sulfate ABC transporter, periplasmic sulfate-binding protein [K23163]
BC1002_1345: sulfate ABC transporter, inner membrane subunit CysT [K02046]
BC1002_1346: sulfate ABC transporter, inner membrane subunit CysW [K02047]
BC1002_1347: sulfate ABC transporter, ATPase subunit [K02045; EC 7.3.2.3]
BC1002_3254: taurine ABC transporter, periplasmic binding protein [K15551]
BC1002_3256: binding-protein-dependent transport systems inner membrane component [K15552]
BC1002_3255: ABC transporter related protein [K10831; EC 7.6.2.7]
BC1002_3253: aliphatic sulfonates family ABC transporter, periplasmic ligand-binding protein [K15553]
BC1002_5845: aliphatic sulfonates family ABC transporter, periplasmic ligand-binding protein [K15553]
BC1002_5101: aliphatic sulfonates family ABC transporter, periplasmic ligand-binding protein [K15553]
BC1002_6606: aliphatic sulfonates family ABC transporter, periplasmic ligand-binding protein [K15553]
BC1002_1227: aliphatic sulfonates family ABC transporter, periplasmic ligand-binding protein [K15553]
BC1002_5668: nitrate/sulfonate/bicarbonate ABC transporter periplasmic ligand-binding protein [K15553]
BC1002_5851: Substrate-binding region of ABC-type glycine betaine transport system [K15553]
BC1002_4730: NMT1/THI5 like domain protein [K15553]
BC1002_1399: NMT1/THI5 like domain protein [K15553]
BC1002_1007: NMT1/THI5 like domain protein [K15553]
BC1002_5848: NMT1/THI5 like domain protein [K15553]
BC1002_3280: NMT1/THI5 like domain protein [K15553]
BC1002_4727: NMT1/THI5 like domain protein [K15553]
BC1002_1322: binding-protein-dependent transport systems inner membrane component [K15554]
BC1002_5666: binding-protein-dependent transport systems inner membrane component [K15554]
BC1002_3252: binding-protein-dependent transport systems inner membrane component [K15554]
BC1002_3282: binding-protein-dependent transport systems inner membrane component [K15554]
BC1002_1401: binding-protein-dependent transport systems inner membrane component [K15554]
BC1002_5850: binding-protein-dependent transport systems inner membrane component [K15554]
BC1002_4732: binding-protein-dependent transport systems inner membrane component [K15554]
BC1002_1323: ABC transporter related protein [K15555; EC 7.6.2.14]
BC1002_3251: ABC transporter related protein [K15555; EC 7.6.2.14]
BC1002_5667: ABC transporter related protein [K15555; EC 7.6.2.14]
BC1002_3281: ABC transporter related protein [K15555; EC 7.6.2.14]
BC1002_5849: ABC transporter related protein [K15555; EC 7.6.2.14]
BC1002_1400: ABC transporter related protein [K15555; EC 7.6.2.14]
BC1002_4731: ABC transporter related protein [K15555; EC 7.6.2.14]
BC1002_3311: conserved hypothetical protein [K02020]
BC1002_5251: molybdenum ABC transporter, periplasmic molybdate-binding protein [K02020]
BC1002_1259: extracellular solute-binding protein family 1 [K02020]
BC1002_5250: molybdate ABC transporter, inner membrane subunit [K02018]
BC1002_5249: ABC transporter related protein [K02017; EC 7.3.2.5]
BC1002_1718: extracellular solute-binding protein family 1 [K11073]
BC1002_1715: binding-protein-dependent transport systems inner membrane component [K11074]
BC1002_1716: binding-protein-dependent transport systems inner membrane component [K11075]
BC1002_1717: spermidine/putrescine ABC transporter ATPase subunit [K11076; EC 7.6.2.16]
BC1002_3623: 2-aminoethylphosphonate ABC transporter, 2-aminoethylphosphonate binding protein [K11081]
BC1002_6644: 2-aminoethylphosphonate ABC transporter, 2-aminoethylphosphonate binding protein [K11081]
BC1002_3626: 2-aminoethylphosphonate ABC transport system, membrane component PhnV [K11082]
BC1002_6641: binding-protein-dependent transport systems inner membrane component [K11082]
BC1002_3625: 2-aminoethylphosphonate ABC transporter, permease protein [K11083]
BC1002_6642: 2-aminoethylphosphonate ABC transporter, permease protein [K11083]
BC1002_3624: 2-aminoethylphosphonate ABC transport system, ATP-binding component PhnT [K11084]
BC1002_6643: ABC transporter related protein [K11084]
BC1002_3858: Substrate-binding region of ABC-type glycine betaine transport system [K02002]
BC1002_3837: choline ABC transporter, permease protein [K02001]
BC1002_3836: glycine betaine/L-proline ABC transporter, ATPase subunit [K02000; EC 7.6.2.9]
BC1002_4365: ABC transporter related protein [K10111; EC 7.5.2.-]
BC1002_6301: ABC transporter related protein [K10111; EC 7.5.2.-]
BC1002_2502: ABC transporter related protein [K10111; EC 7.5.2.-]
BC1002_6308: ABC transporter related protein [K10111; EC 7.5.2.-]
BC1002_3519: ABC transporter related protein [K10112; EC 7.5.2.-]
BC1002_0746: ABC transporter related protein [K10112; EC 7.5.2.-]
BC1002_6399: ABC transporter related protein [K10112; EC 7.5.2.-]
BC1002_5588: ABC transporter related protein [K10112; EC 7.5.2.-]
BC1002_5676: ABC transporter related protein [K10112; EC 7.5.2.-]
BC1002_4799: ABC transporter related protein [K10112; EC 7.5.2.-]
BC1002_6400: ABC transporter related protein [K10112; EC 7.5.2.-]
BC1002_6305: extracellular solute-binding protein family 1 [K10117]
BC1002_6306: binding-protein-dependent transport systems inner membrane component [K10118]
BC1002_6307: binding-protein-dependent transport systems inner membrane component [K10119]
BC1002_2506: extracellular solute-binding protein family 1 [K10227]
BC1002_2505: binding-protein-dependent transport systems inner membrane component [K10228]
BC1002_2504: binding-protein-dependent transport systems inner membrane component [K10229]
BC1002_6297: extracellular solute-binding protein family 1 [K10240]
BC1002_6298: binding-protein-dependent transport systems inner membrane component [K10241]
BC1002_6299: binding-protein-dependent transport systems inner membrane component [K10242]
BC1002_2825: toluene tolerance family protein [K07323]
BC1002_5078: toluene tolerance family protein [K07323]
BC1002_2827: Mammalian cell entry related domain protein [K02067]
BC1002_0229: Mammalian cell entry related domain protein [K02067]
BC1002_2828: protein of unknown function DUF140 [K02066]
BC1002_0227: protein of unknown function DUF140 [K02066]
BC1002_2824: conserved hypothetical protein [K07122]
BC1002_2829: ABC transporter related protein [K02065]
BC1002_0228: ABC transporter related protein [K02065]
BC1002_1725: basic membrane lipoprotein [K07335]
BC1002_5772: basic membrane lipoprotein [K07335]
BC1002_1727: inner-membrane translocator [K23535]
BC1002_1726: inner-membrane translocator [K23536]
BC1002_1728: ABC transporter related protein [K23537]
BC1002_0743: extracellular solute-binding protein family 1 [K17315]
BC1002_3516: extracellular solute-binding protein family 1 [K17315]
BC1002_3517: binding-protein-dependent transport systems inner membrane component [K17316]
BC1002_0744: binding-protein-dependent transport systems inner membrane component [K17316]
BC1002_3518: binding-protein-dependent transport systems inner membrane component [K17317]
BC1002_0745: binding-protein-dependent transport systems inner membrane component [K17317]
BC1002_2495: periplasmic binding protein/LacI transcriptional regulator [K10439]
BC1002_4812: periplasmic binding protein/LacI transcriptional regulator [K10439]
BC1002_0684: ABC sugar transporter, periplasmic ligand binding protein [K10439]
BC1002_1679: periplasmic binding protein/LacI transcriptional regulator [K10439]
BC1002_6755: putative signal peptide protein [K10439]
BC1002_5580: putative ABC transporter [K10439]
BC1002_5585: putative simple sugar transport system substrate-binding protein [K10439]
BC1002_5894: periplasmic sugar-binding protein of sugar ABC transporter [K10439]
BC1002_4663: periplasmic binding protein/LacI transcriptional regulator [K10439]
BC1002_5994: ribose ABC transporter, substrate-binding protein [K10439]
BC1002_2493: inner-membrane translocator [K10440]
BC1002_4813: inner-membrane translocator [K10440]
BC1002_0683: inner-membrane translocator [K10440]
BC1002_1677: inner-membrane translocator [K10440]
BC1002_5893: inner-membrane translocator [K10440]
BC1002_5997: inner-membrane translocator [K10440]
BC1002_5996: inner-membrane translocator [K10440]
BC1002_5582: inner-membrane translocator [K10440]
BC1002_5583: inner-membrane translocator [K10440]
BC1002_5995: ABC transporter related protein [K10441; EC 7.5.2.7]
BC1002_5584: ABC transporter related protein [K10441; EC 7.5.2.7]
BC1002_0682: ABC transporter related protein [K10441; EC 7.5.2.7]
BC1002_1678: ABC transporter related protein [K10441; EC 7.5.2.7]
BC1002_2494: ABC transporter related protein [K10441; EC 7.5.2.7]
BC1002_4814: ABC transporter related protein [K10441; EC 7.5.2.7]
BC1002_3168: periplasmic binding protein/LacI transcriptional regulator [K10537]
BC1002_2669: periplasmic binding protein/LacI transcriptional regulator [K10537]
BC1002_3170: inner-membrane translocator [K10538]
BC1002_2667: inner-membrane translocator [K10538]
BC1002_3169: ABC transporter related protein [K10539; EC 7.5.2.12]
BC1002_2668: ABC transporter related protein [K10539; EC 7.5.2.12]
BC1002_3641: periplasmic binding protein/LacI transcriptional regulator [K23508]
BC1002_3644: inner-membrane translocator [K23509]
BC1002_3643: inner-membrane translocator [K23509]
BC1002_3642: ABC transporter related protein [K10820; EC 7.5.2.9]
BC1002_5302: D-xylose ABC transporter, periplasmic substrate-binding protein [K10543]
BC1002_5304: inner-membrane translocator [K10544]
BC1002_5303: D-xylose ABC transporter, ATPase subunit [K10545; EC 7.5.2.10]
BC1002_4368: periplasmic binding protein/LacI transcriptional regulator [K10552]
BC1002_4369: inner-membrane translocator [K10553]
BC1002_4370: ABC transporter related protein [K10554]
BC1002_4230: rhamnose ABC transporter, periplasmic rhamnose-binding protein [K10559]
BC1002_4232: inner-membrane translocator [K10560]
BC1002_4231: inner-membrane translocator [K10561]
BC1002_4233: ABC transporter related protein [K10562; EC 7.5.2.-]
BC1002_2767: extracellular solute-binding protein family 1 [K05813]
BC1002_2768: binding-protein-dependent transport systems inner membrane component [K05814]
BC1002_2769: binding-protein-dependent transport systems inner membrane component [K05815]
BC1002_2770: ABC transporter related protein [K05816; EC 7.6.2.10]
BC1002_6107: phosphate ABC transporter, periplasmic phosphate-binding protein [K02040]
BC1002_7115: extracellular solute-binding protein [K02040]
BC1002_2089: phosphate ABC transporter, periplasmic phosphate-binding protein [K02040]
BC1002_2088: phosphate ABC transporter, inner membrane subunit PstC [K02037]
BC1002_2087: phosphate ABC transporter, inner membrane subunit PstA [K02038]
BC1002_2086: phosphate ABC transporter, ATPase subunit [K02036; EC 7.3.2.1]
BC1002_4429: phosphonate ABC transporter, periplasmic phosphonate binding protein [K02044]
BC1002_4430: phosphonate ABC transporter, inner membrane subunit [K02042]
BC1002_4428: phosphonate ABC transporter, ATPase subunit [K02041; EC 7.3.2.2]
BC1002_1129: cationic amino acid ABC transporter, periplasmic binding protein [K10013]
BC1002_0012: extracellular solute-binding protein family 3 [K10013]
BC1002_4529: extracellular solute-binding protein family 3 [K10013]
BC1002_3461: cationic amino acid ABC transporter, periplasmic binding protein [K10013]
BC1002_5024: extracellular solute-binding protein family 3 [K10013]
BC1002_6334: extracellular solute-binding protein family 3 [K10013]
BC1002_6183: extracellular solute-binding protein family 3 [K10013]
BC1002_1120: polar amino acid ABC transporter, inner membrane subunit [K10015]
BC1002_0801: polar amino acid ABC transporter, inner membrane subunit [K10015]
BC1002_6185: polar amino acid ABC transporter, inner membrane subunit [K10015]
BC1002_1119: polar amino acid ABC transporter, inner membrane subunit [K10016]
BC1002_0802: polar amino acid ABC transporter, inner membrane subunit [K10016]
BC1002_6184: polar amino acid ABC transporter, inner membrane subunit [K10016]
BC1002_1121: ABC transporter related protein [K10017; EC 7.4.2.1]
BC1002_0800: ABC transporter related protein [K10017; EC 7.4.2.1]
BC1002_6186: ABC transporter related protein [K10017; EC 7.4.2.1]
BC1002_0803: cationic amino acid ABC transporter, periplasmic binding protein [K10014]
BC1002_4967: extracellular solute-binding protein family 3 [K10036]
BC1002_2629: extracellular solute-binding protein family 3 [K10001]
BC1002_4522: extracellular solute-binding protein family 3 [K10001]
BC1002_2627: polar amino acid ABC transporter, inner membrane subunit [K10002]
BC1002_2628: polar amino acid ABC transporter, inner membrane subunit [K10003]
BC1002_2626: ABC transporter related protein [K10004; EC 7.4.2.1]
BC1002_1974: extracellular solute-binding protein family 3 [K02424]
BC1002_1306: extracellular solute-binding protein family 3 [K02424]
BC1002_6221: extracellular solute-binding protein family 3 [K02424]
BC1002_1305: polar amino acid ABC transporter, inner membrane subunit [K10009]
BC1002_2387: Extracellular ligand-binding receptor [K01999]
BC1002_4031: Extracellular ligand-binding receptor [K01999]
BC1002_3091: Extracellular ligand-binding receptor [K01999]
BC1002_3116: Extracellular ligand-binding receptor [K01999]
BC1002_3117: Extracellular ligand-binding receptor [K01999]
BC1002_3120: Extracellular ligand-binding receptor [K01999]
BC1002_4558: Extracellular ligand-binding receptor [K01999]
BC1002_5872: Extracellular ligand-binding receptor [K01999]
BC1002_5877: Extracellular ligand-binding receptor [K01999]
BC1002_5955: Extracellular ligand-binding receptor [K01999]
BC1002_1101: Extracellular ligand-binding receptor [K01999]
BC1002_6022: Extracellular ligand-binding receptor [K01999]
BC1002_6063: Extracellular ligand-binding receptor [K01999]
BC1002_6076: Extracellular ligand-binding receptor [K01999]
BC1002_0106: Extracellular ligand-binding receptor [K01999]
BC1002_0691: Extracellular ligand-binding receptor [K01999]
BC1002_0950: ABC branched chain amino acid family transporter, periplasmic ligand binding protein [K01999]
BC1002_0219: Extracellular ligand-binding receptor [K01999]
BC1002_4659: Extracellular ligand-binding receptor [K01999]
BC1002_4091: Extracellular ligand-binding receptor [K01999]
BC1002_2386: inner-membrane translocator [K01997]
BC1002_3115: inner-membrane translocator [K01997]
BC1002_3119: inner-membrane translocator [K01997]
BC1002_5956: inner-membrane translocator [K01997]
BC1002_6023: inner-membrane translocator [K01997]
BC1002_6062: inner-membrane translocator [K01997]
BC1002_6077: inner-membrane translocator [K01997]
BC1002_2054: inner-membrane translocator [K01997]
BC1002_4562: inner-membrane translocator [K01997, K01998]
BC1002_5871: inner-membrane translocator [K01997, K01998]
BC1002_7035: inner-membrane translocator [K01997]
BC1002_3114: ABC transporter related protein [K01995, K01998]
BC1002_5957: ABC transporter related protein [K01995, K01998]
BC1002_6024: ABC transporter related protein [K01995, K01998]
BC1002_2053: inner-membrane translocator [K01995, K01998]
BC1002_3118: inner-membrane translocator [K01998]
BC1002_6061: inner-membrane translocator [K01998]
BC1002_6078: inner-membrane translocator [K01998]
BC1002_7034: inner-membrane translocator [K01998]
BC1002_2385: inner-membrane translocator [K01998]
BC1002_2384: ABC transporter related protein [K01995]
BC1002_3122: ABC transporter related protein [K01995]
BC1002_4561: ABC transporter related protein [K01995]
BC1002_5870: ABC transporter related protein [K01995]
BC1002_6079: ABC transporter related protein [K01995]
BC1002_2052: ABC transporter related protein [K01995]
BC1002_7033: ABC transporter related protein [K01995]
BC1002_2051: ABC transporter related protein [K01996]
BC1002_2383: ABC transporter related protein [K01996]
BC1002_3113: ABC transporter related protein [K01996]
BC1002_3121: ABC transporter related protein [K01996]
BC1002_4560: ABC transporter related protein [K01996]
BC1002_5869: ABC transporter related protein [K01996]
BC1002_5958: ABC transporter related protein [K01996]
BC1002_6025: ABC transporter related protein [K01996]
BC1002_6080: ABC transporter related protein [K01996]
BC1002_7032: ABC transporter related protein [K01996]
BC1002_2216: lipoprotein, YaeC family [K02073]
BC1002_5839: NLPA lipoprotein [K02073]
BC1002_0282: lipoprotein, YaeC family [K02073]
BC1002_6607: NLPA lipoprotein [K02073]
BC1002_4456: NLPA lipoprotein [K02073]
BC1002_2217: binding-protein-dependent transport systems inner membrane component [K02072]
BC1002_5837: binding-protein-dependent transport systems inner membrane component [K02072]
BC1002_2218: ABC transporter related protein [K02071]
BC1002_5838: ABC transporter related protein [K02071]
BC1002_0674: urea ABC transporter, urea binding protein [K11959]
BC1002_0673: urea ABC transporter, permease protein UrtB [K11960]
BC1002_0672: urea ABC transporter, permease protein UrtC [K11961]
BC1002_0671: urea ABC transporter, ATP-binding protein UrtD [K11962]
BC1002_0670: urea ABC transporter, ATP-binding protein UrtE [K11963]
BC1002_2970: extracellular solute-binding protein family 5 [K12368]
BC1002_0203: extracellular solute-binding protein family 5 [K12368]
BC1002_2971: extracellular solute-binding protein family 5 [K12368]
BC1002_2969: binding-protein-dependent transport systems inner membrane component [K12369]
BC1002_2968: binding-protein-dependent transport systems inner membrane component [K12370]
BC1002_2967: oligopeptide/dipeptide ABC transporter, ATPase subunit [K12371]
BC1002_2966: oligopeptide/dipeptide ABC transporter, ATPase subunit [K12372]
BC1002_2371: extracellular solute-binding protein family 5 [K13889]
BC1002_2370: binding-protein-dependent transport systems inner membrane component [K13890]
BC1002_2369: binding-protein-dependent transport systems inner membrane component [K13891]
BC1002_2372: oligopeptide/dipeptide ABC transporter, ATPase subunit [K13892]
BC1002_5432: extracellular solute-binding protein family 5 [K13893]
BC1002_1816: extracellular solute-binding protein family 5 [K13893]
BC1002_6614: extracellular solute-binding protein family 5 [K13893]
BC1002_5433: binding-protein-dependent transport systems inner membrane component [K13894]
BC1002_1815: binding-protein-dependent transport systems inner membrane component [K13894]
BC1002_5434: binding-protein-dependent transport systems inner membrane component [K13895]
BC1002_1814: binding-protein-dependent transport systems inner membrane component [K13895]
BC1002_5435: ABC transporter related protein [K13896]
BC1002_1813: ABC transporter related protein [K13896]
BC1002_5485: ABC-2 type transporter [K09690]
BC1002_0613: ABC-2 type transporter [K09690]
BC1002_0614: ABC transporter related protein [K09691; EC 7.5.2.14]
BC1002_5484: ABC transporter related protein [K09691; EC 7.5.2.14]
BC1002_6879: ABC-2 type transporter, NodJ family [K09694]
BC1002_1338: ABC-2 type transporter, NodJ family [K09694]
BC1002_6880: nodulation ABC transporter NodI [K09695]
BC1002_1339: nodulation ABC transporter NodI [K09695]
BC1002_1879: lipoprotein releasing system, transmembrane protein, LolC/E family [K09808]
BC1002_1878: lipoprotein releasing system, ATP-binding protein [K09810; EC 7.6.2.-]
BC1002_0701: permease YjgP/YjgQ family protein [K07091]
BC1002_0700: permease YjgP/YjgQ family protein [K11720]
BC1002_0322: ABC transporter related protein [K06861; EC 7.5.2.5]
BC1002_0883: lipid A ABC exporter, fused ATPase and inner membrane subunits MsbA [K11085; EC 7.5.2.6]
BC1002_4750: cyclic nucleotide-regulated ABC bacteriocin/lantibiotic exporter [K11004]
BC1002_0389: ABC transporter related protein [K24821]
BC1002_2418: type I secretion system ATPase [K12541]
BC1002_5487: type I secretion system ATPase [K12536]
BC1002_2834: ABC transporter domain protein [K02471]

The pathway described above: ABC transporters - Paraburkholderia atlantica CCGE1002
KEGG pathway bge02010
Class: Environmental Information Processing > Membrane transport
